Pentose phosphate pathway in Acromyrmex insinuator

Class: Carbohydrate degradation. Proteins placed by automatic annotation (unreviewed entries).

Sub-pathway: D-ribose 5-phosphate from D-ribulose 5-phosphate (non-oxidative stage)
Step 1 of 1: ribose-5-phosphate isomerase (EC 5.3.1.6). Genes: Rpia (G6Z75_0004604, A0A836EU15)
  aldehydo-D-ribose 5-phosphate = D-ribulose 5-phosphate [RHEA:14657]

Sub-pathway: D-glyceraldehyde 3-phosphate and beta-D-fructose 6-phosphate from D-ribose 5-phosphate and D-xylulose 5-phosphate (non-oxidative stage)
Step 2 of 3: transaldolase (EC 2.2.1.2). Genes: Taldo1 (G6Z75_0008291, A0A836EKY8)
  D-sedoheptulose 7-phosphate + D-glyceraldehyde 3-phosphate = D-erythrose 4-phosphate + beta-D-fructose 6-phosphate [RHEA:17053]

Sub-pathway: D-ribulose 5-phosphate from D-glucose 6-phosphate (oxidative stage)
Step 1 of 3: glucose-6-phosphate dehydrogenase (NADP(+)) (EC 1.1.1.49); glucose-6-phosphate dehydrogenase [NAD(P)(+)] (EC 1.1.1.363). Genes: Zw (G6Z75_0012957, A0A836F1B7)
  D-glucose 6-phosphate + NADP(+) = 6-phospho-D-glucono-1,5-lactone + NADPH + H(+) [RHEA:15841]
Step 2 of 3: 6-phosphogluconolactonase (EC 3.1.1.31). Genes: Pgls (G6Z75_0002229, A0A836JDQ0)
  6-phospho-D-glucono-1,5-lactone + H2O = 6-phospho-D-gluconate + H(+) [RHEA:12556]
Step 3 of 3: phosphogluconate dehydrogenase (NADP(+)-dependent, decarboxylating) (EC 1.1.1.44). Genes: Pgd (G6Z75_0005948, A0A836F043)
  6-phospho-D-gluconate + NADP(+) = D-ribulose 5-phosphate + CO2 + NADPH [RHEA:10116]
